Predicted complex NCAM1-SIGLEC9
Organism: Homo sapiens
Complex Portal accession: CPX-25283

Components:
- NCAM1 (Neural cell adhesion molecule 1, UniProt P13591)
- SIGLEC9 (Sialic acid-binding Ig-like lectin 9, UniProt Q9Y336)

hu.MAP: huMAP3_01317.1
Evidence: machine learning method evidence used in automatic assertion (ECO:0008004)